L-histidine degradation into L-glutamate in Nonlabens tegetincola

Class: Amino-acid degradation. Proteins placed by automatic annotation (unreviewed entries).

Sub-pathway: N-formimidoyl-L-glutamate from L-histidine
Step 3 of 3: imidazolonepropionase (EC 3.5.2.7). Genes: JCM19294_1012 (A0A090Q4L7)
  4-imidazolone-5-propanoate + H2O = N-formimidoyl-L-glutamate [RHEA:23660]

Not placed at a step:
Other members. Genes: JCM19294_1916 (A0A090Q3U5)
